RNA processing > RNA surveillance > non-canonical RNA decapping and decay > exoribonuclease (RAT1/XRN2)
Helianthus annuus, MapMan bin assignment (PLAZA 5.0)

Identifier: 16.4.3.2
Parent bin: RNA processing > RNA surveillance > non-canonical RNA decapping and decay

Genes assigned to this bin (3):
- HanXRQChr12g0379411
- HanXRQChr14g0430181
- HanXRQChr15g0471811
